One subsystem of AGORA2 Neisseria meningitidis ATCC 13091, a genome-scale metabolic model of Neisseria meningitidis ATCC 13091, version 2.01: 21 reactions and 16 genes.
Reactions are grouped by the subsystem they have in other AGORA2 strains.

- Acetyl-CoA + D-Glucosamine 1-phosphate → N-Acetyl-D-glucosamine 1-phosphate + CoA + H+ in the cytoplasm. glucosamine-1-phosphate N-acetyltransferase (EC 2.3.1.157), encoded by HMPREF0602_RS104900 and HMPREF0602_RS104900.
- ATP + Ammonium + Undecaprenyl-diphospho-N-acetylmuramoyl-(N-acetylglucosamine)-L-alanyl-D-glutamyl-L-lysyl-D-alanyl-D-alanine → ADP + H+ + phosphate + Undecaprenyl-diphospho-N-acetylmuramoyl-(N-acetylglucosamine)-L-alanyl-D-glutaminyl-L-lysyl-D-alanyl-D-alanine in the cytoplasm. glutamine synthetase (uaaAgld) (EC 6.3.1.2), encoded by HMPREF0602_RS112930.
- Glycerol 3-phosphate + fa6coa,Iso-C16:0 CoA Isohexadecanoyl-CoA ⇌ 1-hexadecanoyl-sn-glycerol 3-phosphate + CoA in the cytoplasm. Hexadecanoyl(palmitoyl)-glycerol-3-phosphate O-acyltransferase, encoded by HMPREF0602_RS109105 and HMPREF0602_RS106160.
- D-Glucosamine 1-phosphate ⇌ D-Glucosamine 6-phosphate in the cytoplasm. phosphoglucosamine mutase (EC 5.4.2.10), encoded by HMPREF0602_RS112095.
- Glycerol 3-phosphate + Stearoyl-CoA (n-C18:0CoA) → 1-octadecanoyl-sn-glycerol 3-phosphate + CoA in the cytoplasm. Stearoyl-glycerol-3-phosphate O-acyltransferase, encoded by HMPREF0602_RS106160 and HMPREF0602_RS109105.
- Glycerol 3-phosphate + Tetradecanoyl-CoA (n-C14:0CoA) ⇌ 1-tetradecanoyl-sn-glycerol 3-phosphate + CoA in the cytoplasm. Tetradecanoyl-CoA(myristoyl)-glycerol-3-phosphate O-acyltransferase, encoded by HMPREF0602_RS109105 and HMPREF0602_RS106160.
- dTDP-4-dehydro-6-deoxy-alpha-D-glucose(2-) → dTDP-4-dehydro-6-deoxy-L-mannose(2-) in the cytoplasm. DTDP-4-Dehydrorhamnose 3, 5-Epimerase (EC 5.1.3.13), encoded by HMPREF0602_RS104730 or HMPREF0602_RS104810.
- H+ + NADPH + UDP-N-acetyl-3-O-(1-carboxyvinyl)-D-glucosamine → NADP+ + UDP-N-acetylmuramate in the cytoplasm. UDP-N-acetylenolpyruvoylglucosamine reductase (EC 1.1.1.158), encoded by HMPREF0602_RS108235.
- L-alanine + ATP + UDP-N-acetylmuramate → ADP + H+ + phosphate + UDP-N-acetylmuramoyl-L-alanine in the cytoplasm. UDP-N-acetylmuramoyl-L-alanine synthetase (EC 6.3.2.8), encoded by HMPREF0602_RS112665.
- ATP + D-Glutamate + UDP-N-acetylmuramoyl-L-alanine → ADP + H+ + phosphate + UDP-N-acetylmuramoyl-L-alanyl-D-glutamate in the cytoplasm. UDP-N-acetylmuramoyl-L-alanyl-D-glutamate synthetase (EC 6.3.2.9), encoded by HMPREF0602_RS112685.
- meso-2,6-Diaminoheptanedioate + ATP + UDP-N-acetylmuramoyl-L-alanyl-D-glutamate → ADP + H+ + phosphate + UDP-N-acetylmuramoyl-L-alanyl-D-gamma-glutamyl-meso-2,6-diaminopimelate in the cytoplasm. UDP-N-acetylmuramoyl-L-alanyl-D-glutamyl-meso-2,6-diaminopimelate synthetase (EC 6.3.2.13), encoded by HMPREF0602_RS112710.
- D-Alanyl-D-alanine + ATP + UDP-N-acetylmuramoyl-L-alanyl-D-gamma-glutamyl-meso-2,6-diaminopimelate → ADP + H+ + phosphate + UDP-N-acetylmuramoyl-L-alanyl-D-glutamyl-meso-2,6-diaminopimeloyl-D-alanyl-D-alanine in the cytoplasm. UDP-N-acetylmuramoyl-L-alanyl-D-glutamyl-meso-2,6-diaminopimeloyl-D-alanyl-D-alanine synthetase (EC 6.3.2.15), no gene assigned.
- Undecaprenyl phosphate + UDP-N-acetylmuramoyl-L-alanyl-D-glutamyl-meso-2,6-diaminopimeloyl-D-alanyl-D-alanine → Undecaprenyl-diphospho-N-acetylmuramoyl-L-alanyl-D-glutamyl-meso-2,6-diaminopimeloyl-D-alanyl-D-alanine + UMP in the cytoplasm. phospho-N-acetylmuramoyl-pentapeptide-transferase (meso-2,6-diaminopimelate) (EC 2.7.8.13), encoded by HMPREF0602_RS112695.
- UDP-N-acetyl-alpha-D-glucosamine(2-) + Undecaprenyl-diphospho-N-acetylmuramoyl-L-alanyl-D-glutamyl-meso-2,6-diaminopimeloyl-D-alanyl-D-alanine → H+ + Undecaprenyl-diphospho-N-acetylmuramoyl-(N-acetylglucosamine)-L-ala-D-glu-meso-2,6-diaminopimeloyl-D-ala-D-ala + UDP in the cytoplasm. UDP-N-acetylglucosamine-N-acetylmuramyl-(pentapeptide)pyrophosphoryl-undecaprenol N-acetylglucosamine transferase (EC 2.4.1.227), encoded by HMPREF0602_RS112675.
- ATP + Ammonium + Undecaprenyl-diphospho-N-acetylmuramoyl-(N-acetylglucosamine)-L-ala-D-glu-meso-2,6-diaminopimeloyl-D-ala-D-ala → ADP + H+ + phosphate + Undecaprenyl-diphospho-N-acetylmuramoyl-(N-acetylglucosamine)-L-alanyl-D-glutaminyl-meso-2,6-diaminopimeloyl-D-alanyl-D-alanine in the cytoplasm. glutamine synthetase (uaagmda) (EC 6.3.1.2), encoded by HMPREF0602_RS112930.
- Peptidoglycan polymer (n-1 subunits) + H+ + Undecaprenyl-diphospho-N-acetylmuramoyl-(N-acetylglucosamine)-L-ala-D-glu-meso-2,6-diaminopimeloyl-D-ala-D-ala → Peptidoglycan polymer (n subunits) + CO2 + Undecaprenyl diphosphate in the cytoplasm. Peptidoglycan subunit synthesis, encoded by HMPREF0602_RS106650.
- H2O + Undecaprenyl diphosphate → H+ + phosphate + Undecaprenyl phosphate in the cytoplasm. undecaprenyl-diphosphatase (EC 3.6.1.27), encoded by HMPREF0602_RS112750.
- UDP-N-acetylmuramoyl-L-alanyl-gamma-D-glutamyl-L-lysyl-D-alanyl-D-alanine + Undecaprenyl phosphate → Undecaprenyl-diphospho-N-acetylmuramoyl-L-alanyl-gamma-D-glutamyl-L-lysyl-D-alanyl-D-alanine + UMP in the cytoplasm. phospho-N-acetylmuramoyl-pentapeptide-transferase (gamma-glutamate) (EC 2.7.8.13), encoded by HMPREF0602_RS112695.
- Undecaprenyl-diphospho-N-acetylmuramoyl-L-alanyl-gamma-D-glutamyl-L-lysyl-D-alanyl-D-alanine + UDP-N-acetyl-alpha-D-glucosamine(2-) → H+ + Undecaprenyl-diphospho-N-acetylmuramoyl-(N-acetylglucosamine)-L-alanyl-gamma-D-glutamyl-L-lysyl-D-alanyl-D-alanine + UDP in the cytoplasm. UDP-N-acetylglucosamine-N-acetylmuramyl-(pentapeptide)pyrophosphoryl-undecaprenol N-acetylglucosamine transferase (EC 2.4.1.227), encoded by HMPREF0602_RS112675.
- ATP + Ammonium + Undecaprenyl-diphospho-N-acetylmuramoyl-(N-acetylglucosamine)-L-alanyl-gamma-D-glutamyl-L-lysyl-D-alanyl-D-alanine → ADP + H+ + phosphate + Undecaprenyl-diphospho-N-acetylmuramoyl-(N-acetylglucosamine)-L-alanyl-D-isoglutaminyl-L-lysyl-D-alanyl-D-alanine in the cytoplasm. glutamine synthetase (uaaGgla) (EC 6.3.1.2), encoded by HMPREF0602_RS112930.
- Farnesyl diphosphate + 8 Isopentenyl diphosphate → 8 Diphosphate + Undecaprenyl diphosphate in the cytoplasm. Undecaprenyl diphosphate synthase (EC 2.5.1.31), encoded by HMPREF0602_RS104260.

Genes: HMPREF0602_RS104900, HMPREF0602_RS112930, HMPREF0602_RS109105, HMPREF0602_RS106160, HMPREF0602_RS112695, HMPREF0602_RS106650, HMPREF0602_RS112095, HMPREF0602_RS104730, HMPREF0602_RS104810, HMPREF0602_RS112710, HMPREF0602_RS112675, HMPREF0602_RS112685, HMPREF0602_RS112665, HMPREF0602_RS108235, HMPREF0602_RS112750, HMPREF0602_RS104260

Subsystem: Cell wall biosynthesis